Pathway: Virion - Adenovirus - Struthio camelus australis (South African ostrich)
KEGG pathway scam03267
Organism: Struthio camelus australis (South African ostrich) (Eukaryotes > Animals > Birds > Palaeognathae)
Derived from the reference map by orthology, which does not show that the pathway is active here.
Class: Genetic Information Processing > Information processing in viruses

[Genes]
  CXADR (104139635): coxsackievirus and adenovirus receptor isoform X1 [K06788]
  CD80 (104149204): T-lymphocyte activation antigen CD80 [K05412]
  CD86 (104150692): T-lymphocyte activation antigen CD86 isoform X1 [K05413]
